MapMan bin: RNA processing > pre-mRNA splicing > U2-type-intron-specific major spliceosome > U2 small nuclear ribonucleoprotein particle (snRNP) > protein factor (U2B)
Species: Anthoceros agrestis
Database: MapMan bin assignment (PLAZA 5.0)
Identifier: 16.2.1.2.2
Parent bin: RNA processing > pre-mRNA splicing > U2-type-intron-specific major spliceosome > U2 small nuclear ribonucleoprotein particle (snRNP)

Genes assigned to this bin (1):
- AagrBONN_evm.TU.Sc2ySwM_368.1454
